Organism: Lactuca sativa
Source: MapMan bin assignment (PLAZA 5.0)

Genes assigned to this bin (2):
- Lsat_1_v5_gn_0_10121
- Lsat_1_v5_gn_2_127120

MapMan bin: Protein biosynthesis > mRNA quality control > Exon Junction complex (EJC) > core components > component Magoh
Identifier: 17.3.1.1.2
Parent bin: Protein biosynthesis > mRNA quality control > Exon Junction complex (EJC) > core components
